Transport, Outer Membrane in Mycobacterium thermoresistibile ATCC 19527
Subsystem of EMBL GEMs Mycobacterium thermoresistibile ATCC 19527, a genome-scale metabolic model of Mycobacterium thermoresistibile ATCC 19527. It holds 5 reactions.
The model file names no subsystems; reactions are grouped by the subsystem or pathway that their identifiers have in BiGG, VMH, KEGG or MetaCyc, so a group may be only a fragment of its pathway.

- Hexadecanoate (n-C16:0) [extracellular space] → Hexadecanoate (n-C16:0) [periplasm]. Hexadecanoate transport via facilitated irreversible diffusion (extracellular to periplasm), no gene assigned.
- 4-Hydroxyphenylacetate [extracellular space] ⇌ 4-Hydroxyphenylacetate [periplasm]. 4-hydroxyphenylacetate transport via diffusion (extracellular to periplasm), no gene assigned.
- Octadecenoate (n-C18:1) [extracellular space] → Octadecenoate (n-C18:1) [periplasm]. Octadecenoate (n-C18:1) transport via facilitated irreversible diffusion (extracellular to periplasm), no gene assigned.
- Protoheme [periplasm] → Protoheme [extracellular space]. Protoheme transport irreversible out via diffusion (periplasm to extracellular), no gene assigned.
- Tetradecanoate (n-C14:0) [extracellular space] → Tetradecanoate (n-C14:0) [periplasm]. Tetradecanoate transport via facilitated irreversible diffusion (extracellular to periplasm), no gene assigned.